Oxidative phosphorylation in Aspergillus bombycis

Class: Energy metabolism. Proteins placed by automatic annotation (unreviewed entries).

Other members. Genes: ABOM_011384 (A0A1F7ZKA2), ABOM_006432 (A0A1F8A0L4), ABOM_005235 (A0A1F8A2L1), ABOM_003531 (A0A1F8ACQ8)
